Thiamine diphosphate biosynthesis in Priestia filamentosa

Class: Cofactor biosynthesis. Proteins placed by automatic annotation (unreviewed entries).

Sub-pathway: 4-methyl-5-(2-phosphoethyl)-thiazole from 5-(2-hydroxyethyl)-4-methylthiazole
Step 1 of 1: hydroxyethylthiazole kinase (EC 2.7.1.50). Genes: thiM (BEH_07000, A0A0H4KPY9)
  5-(2-hydroxyethyl)-4-methylthiazole + ATP = 4-methyl-5-(2-phosphooxyethyl)-thiazole + ADP + H(+) [RHEA:24212]

Sub-pathway: thiamine phosphate from 4-amino-2-methyl-5-diphosphomethylpyrimidine and 4-methyl-5-(2-phosphoethyl)-thiazole
Step 1 of 1: thiamine phosphate synthase (EC 2.5.1.3). Genes: thiE (BEH_07005, A0A0H4KUA0)
  2-[(2R,5Z)-2-carboxy-4-methylthiazol-5(2H)-ylidene]ethyl phosphate + 4-amino-2-methyl-5-(diphosphooxymethyl)pyrimidine + 2 H(+) = thiamine phosphate + CO2 + diphosphate [RHEA:47844]
  2-(2-carboxy-4-methylthiazol-5-yl)ethyl phosphate + 4-amino-2-methyl-5-(diphosphooxymethyl)pyrimidine + 2 H(+) = thiamine phosphate + CO2 + diphosphate [RHEA:47848]
  4-methyl-5-(2-phosphooxyethyl)-thiazole + 4-amino-2-methyl-5-(diphosphooxymethyl)pyrimidine + H(+) = thiamine phosphate + diphosphate [RHEA:22328]

Not placed at a step:
Member: glycine oxidase (EC 1.4.3.19). Genes: BEH_03340 (A0A0H4KEL1)
  glycine + O2 + H2O = glyoxylate + H2O2 + NH4(+) [RHEA:11532]
Member: tRNA uracil 4-sulfurtransferase (EC 2.8.1.4). Genes: thiI (BEH_21295, A0A1X7CQP1)
  [ThiI sulfur-carrier protein]-S-sulfanyl-L-cysteine + a uridine in tRNA + 2 reduced [2Fe-2S]-[ferredoxin] + ATP + H(+) = [ThiI sulfur-carrier protein]-L-cysteine + a 4-thiouridine in tRNA + 2 oxidized [2Fe-2S]-[ferredoxin] + AMP + diphosphate [RHEA:24176]
  [ThiS sulfur-carrier protein]-C-terminal Gly-Gly-AMP + S-sulfanyl-L-cysteinyl-[cysteine desulfurase] + AH2 = [ThiS sulfur-carrier protein]-C-terminal-Gly-aminoethanethioate + L-cysteinyl-[cysteine desulfurase] + A + AMP + 2 H(+) [RHEA:43340]
Member: phosphomethylpyrimidine synthase (EC 4.1.99.17). Genes: thiC (BEH_23790, A0A0H4KR43)
  5-amino-1-(5-phospho-beta-D-ribosyl)imidazole + S-adenosyl-L-methionine = 4-amino-2-methyl-5-(phosphooxymethyl)pyrimidine + CO + 5'-deoxyadenosine + formate + L-methionine + 3 H(+) [RHEA:24840]
Member: thiazole synthase (EC 2.8.1.10). Genes: thiG (BEH_03350, A0A1X7FGR2)
  [ThiS sulfur-carrier protein]-C-terminal-Gly-aminoethanethioate + 2-iminoacetate + 1-deoxy-D-xylulose 5-phosphate = [ThiS sulfur-carrier protein]-C-terminal Gly-Gly + 2-[(2R,5Z)-2-carboxy-4-methylthiazol-5(2H)-ylidene]ethyl phosphate + 2 H2O + H(+) [RHEA:26297]
Member: aminopyrimidine aminohydrolase (EC 3.5.99.2). Genes: BEH_23025 (A0A1X7FRA4), BEH_07010 (A0A1X7G4S6)
  4-amino-5-aminomethyl-2-methylpyrimidine + H2O = 4-amino-5-hydroxymethyl-2-methylpyrimidine + NH4(+) [RHEA:31799]
  thiamine + H2O = 5-(2-hydroxyethyl)-4-methylthiazole + 4-amino-5-hydroxymethyl-2-methylpyrimidine + H(+) [RHEA:17509]
